Organism: Lotus japonicus
Source: MapMan bin assignment (PLAZA 5.0)

Genes assigned to this bin (1):
- Lj5g0003666

MapMan bin: Cell cycle organisation > DNA replication > preinitiation > origin recognition complex > component ORC2
Identifier: 13.2.1.1.2
Parent bin: Cell cycle organisation > DNA replication > preinitiation > origin recognition complex
